Phenylalanine metabolism - Polaribacter sejongensis
KEGG pathway pun00360
Organism: Polaribacter sejongensis (Prokaryotes > Bacteria > Bacteroidota > Polaribacter)
The steps and any description are KEGG's general ones. This genome's genes are matched to them by orthology.
Class: Metabolism > Amino acid metabolism

Reactions:
* Phenylacetyl-CoA => 2-(1,2-Epoxy-1,2-dihydrophenyl)acetyl-CoA. Phenylacetyl-CoA + Oxygen + NADPH + H+ <=> 2-(1,2-Epoxy-1,2-dihydrophenyl)acetyl-CoA + H2O + NADP+ (R09838, EC 1.14.13.149). Catalysed by ring-1,2-phenylacetyl-CoA epoxidase subunit PaaE: NQP51_12885.
* (3S)-3-Hydroxyadipyl-CoA => 3-Oxoadipyl-CoA. (3S)-3-Hydroxyadipyl-CoA + NAD+ <=> 3-Oxoadipyl-CoA + NADH + H+ (R06941, EC 1.1.1.157). Catalysed by 3-hydroxybutyryl-CoA dehydrogenase: NQP51_05235.
* Phenylpyruvate <=> L-Phenylalanine. L-Phenylalanine + 2-Oxoglutarate <=> Phenylpyruvate + L-Glutamate (R00694, EC 2.6.1.1, 2.6.1.9). Catalysed by aspartate aminotransferase: NQP51_03905, NQP51_15880; histidinol-phosphate aminotransferase: hisC (NQP51_03440).
* Phenylpyruvate => 2-Hydroxyphenylacetate. Phenylpyruvate + Oxygen <=> 2-Hydroxyphenylacetate + CO2 (R01372, EC 1.13.11.27). Catalysed by 4-hydroxyphenylpyruvate dioxygenase: hppD (NQP51_12420).
* L-Phenylalanine => 2-Phenylacetamide. L-Phenylalanine + Oxygen <=> 2-Phenylacetamide + CO2 (R00698, EC 1.11.1.21). Catalysed by catalase-peroxidase: katG (NQP51_07835).
* L-Phenylalanine => L-Tyrosine. Tetrahydrobiopterin + L-Phenylalanine + Oxygen <=> Dihydrobiopterin + L-Tyrosine + H2O (R01795, EC 1.14.16.1). Catalysed by phenylalanine-4-hydroxylase: NQP51_13860.
